Na+-translocating NADH dehydrogenase in Raoultella ornithinolytica B6

Genome GCF_000367425.1 (Gammaproteobacteria); 7 of 7 orthologous groups present.

- NqrA, Na+-transporting NADH:ubiquinone oxidoreductase, subunit NqrA (COG1726; EC 7.2.1.1): RORB6_RS13980 (WP_004858233.1, 447 aa)
- NqrB, Na+-transporting NADH:ubiquinone oxidoreductase, subunit NqrB (COG1805; EC 7.2.1.1): RORB6_RS13975 (WP_015585089.1, 412 aa)
- NqrC, Na+-transporting NADH:ubiquinone oxidoreductase, subunit NqrC (COG2869; EC 7.2.1.1): RORB6_RS04460 (WP_015584136.1, 253 aa), RORB6_RS13970 (WP_004858241.1, 264 aa)
- NqrD, Na+-transporting NADH:ubiquinone oxidoreductase, subunit NqrD (COG1347; EC 7.2.1.1): RORB6_RS13965 (WP_015585088.1, 212 aa)
- NqrE, Na+-transporting NADH:ubiquinone oxidoreductase, subunit NqrE (COG2209; EC 7.2.1.1): RORB6_RS13960 (WP_004858248.1, 198 aa)
- NqrF, Na+-transporting NADH:ubiquinone oxidoreductase, subunit NqrF (COG2871; EC 7.2.1.1): RORB6_RS13955 (WP_015585087.1, 407 aa)
- NqrM, Na+-NQR maturation protein NqrM (COG2991): RORB6_RS13950 (WP_004858255.1, 71 aa)
